Organism: Oryza sativa Japonica Group

Receptors in cell-cell communication lists:
NRAMP3 (Metal transporter Nramp3): listed by PlantPhoneDB; from orthologs
Os12g0485600: listed by PlantPhoneDB; from orthologs
Q9FED7: listed by PlantPhoneDB; from orthologs

Ligand: Q0D5T6